L-valine biosynthesis in Clavibacter michiganensis subsp. michiganensis NCPPB 382

Class: Amino-acid biosynthesis. Proteins placed by automatic annotation (unreviewed entries).

Sub-pathway: L-valine from pyruvate
Step 1 of 4: acetolactate synthase (EC 2.2.1.6). Genes: ilvB (CMM_1094, A5CPY4), ilvH (CMM_1095, A5CPY5)
  2 pyruvate + H(+) = (2S)-2-acetolactate + CO2 [RHEA:25249]
Step 4 of 4: branched-chain-amino-acid transaminase (EC 2.6.1.42). Genes: ilvE (CMM_1105, A5CPZ5)
  L-isoleucine + 2-oxoglutarate = (S)-3-methyl-2-oxopentanoate + L-glutamate [RHEA:24801]
  L-leucine + 2-oxoglutarate = 4-methyl-2-oxopentanoate + L-glutamate [RHEA:18321]
  L-valine + 2-oxoglutarate = 3-methyl-2-oxobutanoate + L-glutamate [RHEA:24813]
